Menaquinone biosynthesis in Anoxybacillus kestanbolensis

Class: Quinol/quinone metabolism. Proteins placed by automatic annotation (unreviewed entries).

Sub-pathway: menaquinol from 1,4-dihydroxy-2-naphthoate
Step 1 of 2: 1,4-dihydroxy-2-naphthoate polyprenyltransferase (EC 2.5.1.74). Genes: menA (BO219_09490, A0A1V3FLF8)
  an all-trans-polyprenyl diphosphate + 1,4-dihydroxy-2-naphthoate + H(+) = a 2-demethylmenaquinol + CO2 + diphosphate [RHEA:26478]
Step 2 of 2: demethylmenaquinone methyltransferase (EC 2.1.1.163). Genes: menG (BO219_04850, A0A1V3FSZ1)
  a 2-demethylmenaquinol + S-adenosyl-L-methionine = a menaquinol + S-adenosyl-L-homocysteine + H(+) [RHEA:42640]

Not placed at a step:
Member: o-succinylbenzoate synthase (EC 4.2.1.113). Genes: menC (BO219_03825, A0A1V3FSD6)
  (1R,6R)-6-hydroxy-2-succinyl-cyclohexa-2,4-diene-1-carboxylate = 2-succinylbenzoate + H2O [RHEA:10196]
Member: o-succinylbenzoate--CoA ligase (EC 6.2.1.26). Genes: menE (BO219_09515, A0A1V3FLZ6)
  2-succinylbenzoate + ATP + CoA = 2-succinylbenzoyl-CoA + AMP + diphosphate [RHEA:17009]
Member: isochorismate synthase (EC 5.4.4.2). Genes: menF (BO219_09495, A0A1V3FMU8)
  chorismate = isochorismate [RHEA:18985]
Member: 2-succinyl-5-enolpyruvyl-6-hydroxy-3-cyclohexene-1-carboxylic-acid synthase (EC 2.2.1.9). Genes: menD (BO219_09500, A0A1V3FLV0)
  isochorismate + 2-oxoglutarate + H(+) = 5-enolpyruvoyl-6-hydroxy-2-succinyl-cyclohex-3-ene-1-carboxylate + CO2 [RHEA:25593]
Member: 2-succinyl-6-hydroxy-2,4-cyclohexadiene-1-carboxylate synthase (EC 4.2.99.20). Genes: menH (BO219_09505, A0A1V3FLH9)
  5-enolpyruvoyl-6-hydroxy-2-succinyl-cyclohex-3-ene-1-carboxylate = (1R,6R)-6-hydroxy-2-succinyl-cyclohexa-2,4-diene-1-carboxylate + pyruvate [RHEA:25597]
Member: 1,4-dihydroxy-2-naphthoyl-CoA synthase (EC 4.1.3.36). Genes: menB (BO219_09510, A0A1V3FLG0)
  2-succinylbenzoyl-CoA + H(+) = 1,4-dihydroxy-2-naphthoyl-CoA + H2O [RHEA:26562]
